Organism: Acipenser ruthenus. Proteins placed by automatic annotation (unreviewed entries).

Member: cholesterol monooxygenase (side-chain-cleaving) (EC 1.14.15.6). Genes: P450scc (A0A0M5LB20), EOD39_13718 (A0A662YMU1)
  6 reduced [adrenodoxin] + cholesterol + 3 O2 + 6 H(+) = 4-methylpentanal + pregnenolone + 6 oxidized [adrenodoxin] + 4 H2O [RHEA:35739]

Pathway: C21-steroid hormone metabolism (lipid metabolism) in Acipenser ruthenus.
